One subsystem of EMBL GEMs Hippea jasoniae Mar08 272r, a genome-scale metabolic model of Hippea jasoniae Mar08 272r: 9 reactions and 1 gene.
The model file names no subsystems; reactions are grouped by the subsystem or pathway that their identifiers have in BiGG, VMH, KEGG or MetaCyc, so a group may be only a fragment of its pathway.

1. Benzaldehyde dehydrogenase, EC 1.2.1.29
   H2O + NAD+ + Benzaldehyde -> 2 H+ + NADH + Benzoate  (cytosol)
   Genes: WP_035588544.1

2. Succinyl:benzoate CoA transferase
   4 H+ + Succinyl-CoA + Benzoate <-> Succinate + Benzoyl-CoA  (cytosol)

3. Benzoylsuccinyl-CoA thiolase
   CoA + 4 H+ + O-Succinylbenzoyl-CoA <-> Succinyl-CoA + Benzoyl-CoA  (cytosol)

4. Benzylsuccinate CoA-transferase, EC 2.8.3.15
   Succinyl-CoA + Benzylsuccinate <-> Succinate + Benzylsuccinyl-CoA  (cytosol)

5. Benzylsuccinyl-CoA dehydrogenase
   FADH2 + E-Phenylitaconyl-CoA -> FAD + Benzylsuccinyl-CoA  (cytosol)

6. Benzylsuccinate synthase, EC 4.1.99.11
   Fumarate + Toluene <-> Benzylsuccinate  (cytosol)

7. Phenylitaconyl-CoA hydratase, EC 4.2.1.-
   H2O + E-Phenylitaconyl-CoA <-> (Hydroxymethylphenyl)succinyl-CoA  (cytosol)

8. 2-[hydroxy(phenyl)methyl]-succinyl-CoA dehydrogenase
   NAD+ + (Hydroxymethylphenyl)succinyl-CoA <-> H+ + NADH + O-Succinylbenzoyl-CoA  (cytosol)

9. VNDH 2, EC 1.2.1.64
   H2O + NAD+ + 4-Hydroxybenzaldehyde -> 4-Hydroxybenzoate + 2 H+ + NADH  (cytosol)
   Genes: WP_035588544.1

Subsystem: Aromatic Compound degradation